One subsystem of AGORA2 Cedecea davisae DSM 4568, a genome-scale metabolic model of Cedecea davisae DSM 4568, version 2.01: 3 reactions and 5 genes.

1. 4-oxalocrotonate tautomerase, EC 5.3.2.6
   2-Hydroxymuconate <-> 4-Oxalocrotonate  (cytosol)
   Genes: g.32230.CDS.648 or g.32230.CDS.1547 or g.32230.CDS.2934

2. 4-carboxymuconolactone decarboxylase, EC 4.1.1.44
   2-Carboxy-2,5-dihydro-5-oxofuran-2-acetate + H+ -> 5-Oxo-4,5-dihydrofuran-2-acetate + CO2  (cytosol)
   Genes: g.32230.CDS.209

3. 3-oxoadipate enol-lactone hydrolase, EC 3.1.1.24
   5-Oxo-4,5-dihydrofuran-2-acetate + H2O -> 3-Oxoadipate + H+  (cytosol)
   Genes: g.32230.CDS.21

Subsystem: Benzoate degradation